Urate degradation in Gossypium tomentosum

Class: Purine metabolism. Proteins placed by automatic annotation (unreviewed entries).

Sub-pathway: (S)-allantoin from urate
Step 1 of 3: factor independent urate hydroxylase (EC 1.7.3.3). Genes: ES332_D04G021400v1 (A0A5D2L8N2), ES332_A05G448300v1 (A0A5D2QT86)
  urate + O2 + H2O = 5-hydroxyisourate + H2O2 [RHEA:21368]
